RNA processing > RNA modification > tRNA methylation > tRNA uridine-methyltransferase (TRM2)
Carpinus fangiana, MapMan bin assignment (PLAZA 5.0)

Identifier: 16.5.7.7
Parent bin: RNA processing > RNA modification > tRNA methylation

Genes assigned to this bin (1):
- Cfa003614
